Organism: Streptomyces nanshensis. Proteins placed by automatic annotation (unreviewed entries).

Sub-pathway: GMP from XMP (L-Gln route)
Step 1 of 1: GMP synthase (glutamine-hydrolyzing) (EC 6.3.5.2). Genes: guaA (AN221_43490, A0A1E7LEU0)
  XMP + L-glutamine + ATP + H2O = GMP + L-glutamate + AMP + diphosphate + 2 H(+) [RHEA:11680]

Pathway: GMP biosynthesis (purine metabolism) in Streptomyces nanshensis.
